MapMan bin: Chromatin organisation > post-translational histone modification > histone lysine methylation > class-I histone methyltransferase activities > PRC2 histone methylation complex > VRN/FIS/EMF core subcomplexes
Species: Digitaria exilis
Database: MapMan bin assignment (PLAZA 5.0)
Identifier: 12.3.3.2.1.1
Parent bin: Chromatin organisation > post-translational histone modification > histone lysine methylation > class-I histone methyltransferase activities > PRC2 histone methylation complex
Child terms with annotated genes: Chromatin organisation > post-translational histone modification > histone lysine methylation > class-I histone methyltransferase activities > PRC2 histone methylation complex > VRN/FIS/EMF core subcomplexes > component FIE (4); Chromatin organisation > post-translational histone modification > histone lysine methylation > class-I histone methyltransferase activities > PRC2 histone methylation complex > VRN/FIS/EMF core subcomplexes > component EMF2/VRN2/FIS2 (9); Chromatin organisation > post-translational histone modification > histone lysine methylation > class-I histone methyltransferase activities > PRC2 histone methylation complex > VRN/FIS/EMF core subcomplexes > catalytic component CLF/SWN/MEA (4)

Chromatin organisation > post-translational histone modification > histone lysine methylation > class-I histone methyltransferase activities > PRC2 histone methylation complex > VRN/FIS/EMF core subcomplexes > component FIE (4):
- Dexi6A01G0002970
- Dexi6B01G0002880
- Dexi6A01G0008180
- Dexi6B01G0006940

Chromatin organisation > post-translational histone modification > histone lysine methylation > class-I histone methyltransferase activities > PRC2 histone methylation complex > VRN/FIS/EMF core subcomplexes > component EMF2/VRN2/FIS2 (9):
Dexi2A01G0014610, Dexi2B01G0013600, Dexi2B01G0013610, Dexi7A01G0000590, Dexi7A01G0023680, Dexi7B01G0001570, Dexi7B01G0024330, Dexi9A01G0008590, Dexi9B01G0008170

Chromatin organisation > post-translational histone modification > histone lysine methylation > class-I histone methyltransferase activities > PRC2 histone methylation complex > VRN/FIS/EMF core subcomplexes > catalytic component CLF/SWN/MEA (4):
Dexi4A01G0004940, Dexi4B01G0005980, Dexi9A01G0037810, Dexi9B01G0036720
